# Oleic Acid Oxidation (SMP0460760)

Organism: Escherichia coli (strain SE11)
Category: Metabolite Pathway / Metabolic
Propagated by homology from SMP0002039

## Description
The process of oleic acid B-oxidation starts with a 2-trans,5-cis-tetradecadienoyl-CoA that can be either be processed by an enoyl-CoA hydratase by interacting with a water molecules resulting in a 3-hydroxy-5-cis-tetradecenoyl-CoA, which can be oxidized in the fatty acid beta-oxidation. On the other hand 2-trans,5-cis-tetradecadienoyl-CoA can become a 3-trans,5-cis-tetradecadienoyl-CoA through a isomerase. This results interact with a water molecule through a acyl-CoA thioesterase resulting in a hydrogen ion, a coenzyme A and a 3,5-tetradecadienoate

## Proteins
Fatty acid oxidation complex subunit alpha

## Genes in the diagram
fadJ, ECSE_0469

## Compounds and other labels in the diagram
2-trans,5-cis-tetradecadienoyl-CoA; 3,5-tetradecadienoate; 3,5-Tetradecadienoyl-CoA; 3-hydroxy-5-cis-tetradecenoyl-CoA; Coenzyme A; Fatty acid; Hydrogen Ion; Water